Glutamate metabolism in Psychrobacter glaciei
Subsystem of Psychrobacter_glaciei_A18_bc62_testmultiplegenomes (TheMEMOLab/SalmonMicrobialGenomeAtlas_SMGA), a genome-scale metabolic model of Psychrobacter glaciei. It holds 11 reactions and 20 genes.

1. glutamate racemase (GLUR), EC 5.1.1.3
   D-Glutamate <-> L-glutamate  (cytosol)
   Genes: Psychrobacter_glaciei_A18_bc62__testmultiplegenomes.RAST.CDS.11

2. 4-aminobutyrate transaminase (ABTAr)
   4-Aminobutanoate + 2-Oxoglutarate <-> L-glutamate + Succinic semialdehyde  (cytosol)
   Genes: Psychrobacter_glaciei_A18_bc62__testmultiplegenomes.RAST.CDS.768 or Psychrobacter_glaciei_A18_bc62__testmultiplegenomes.RAST.CDS.769

3. L-Alanine Transaminase (ALATA_L), EC 2.6.1.2
   2-Oxoglutarate + L-alanine <-> L-glutamate + Pyruvate  (cytosol)
   Genes: Psychrobacter_glaciei_A18_bc62__testmultiplegenomes.RAST.CDS.1755

4. Glutamine Synthetase (GLNS), EC 6.3.1.2
   ATP + L-glutamate + Ammonium -> ADP + L-glutamine + H+ + phosphate  (cytosol)
   Genes: (Psychrobacter_glaciei_A18_bc62__testmultiplegenomes.RAST.CDS.1005 or Psychrobacter_glaciei_A18_bc62__testmultiplegenomes.RAST.CDS.1004) or Psychrobacter_glaciei_A18_bc62__testmultiplegenomes.RAST.CDS.779

5. glutaminase (GLUN), EC 1.4.1.13, 1.4.7.1, 3.5.1.2
   L-glutamine + H2O -> L-glutamate + Ammonium  (cytosol)
   Genes: (Psychrobacter_glaciei_A18_bc62__testmultiplegenomes.RAST.CDS.789 or Psychrobacter_glaciei_A18_bc62__testmultiplegenomes.RAST.CDS.790) or Psychrobacter_glaciei_A18_bc62__testmultiplegenomes.RAST.CDS.2328 or Psychrobacter_glaciei_A18_bc62__testmultiplegenomes.RAST.CDS.791

6. Glutamate Decarboxylase (GLUDC), EC 4.1.1.15
   L-glutamate + H+ -> 4-Aminobutanoate + CO2  (cytosol)
   Genes: Psychrobacter_glaciei_A18_bc62__testmultiplegenomes.RAST.CDS.1180 or Psychrobacter_glaciei_A18_bc62__testmultiplegenomes.RAST.CDS.1181

7. glutamate dehydrogenase (NAD) (GLUDxi), EC 1.4.1.2, 1.4.1.3, 1.4.1.4
   L-glutamate + H2O + NAD+ -> 2-Oxoglutarate + H+ + NADH + Ammonium  (cytosol)
   Genes: Psychrobacter_glaciei_A18_bc62__testmultiplegenomes.RAST.CDS.1057

8. glutamate dehydrogenase (NADP) (GLUDy), EC 1.4.1.13, 1.4.1.3, 1.4.1.4
   L-glutamate + H2O + NADP+ <-> 2-Oxoglutarate + H+ + NADPH + Ammonium  (cytosol)
   Genes: (Psychrobacter_glaciei_A18_bc62__testmultiplegenomes.RAST.CDS.1284 or Psychrobacter_glaciei_A18_bc62__testmultiplegenomes.RAST.CDS.103) or Psychrobacter_glaciei_A18_bc62__testmultiplegenomes.RAST.CDS.104 or Psychrobacter_glaciei_A18_bc62__testmultiplegenomes.RAST.CDS.375

9. L-Glutamate:NADP+ oxidoreductase (transaminating) (GLUOX)
   2 L-glutamate + NADP+ <-> 2-Oxoglutarate + L-glutamine + H+ + NADPH  (cytosol)
   Genes: (Psychrobacter_glaciei_A18_bc62__testmultiplegenomes.RAST.CDS.103 or Psychrobacter_glaciei_A18_bc62__testmultiplegenomes.RAST.CDS.1284) and Psychrobacter_glaciei_A18_bc62__testmultiplegenomes.RAST.CDS.104

10. (S)-1-pyrroline-5-carboxylate:NADP+ oxidoreductase (P5CDy)
   1-Pyrroline-5-carboxylate + 2 H2O + NADP+ <-> L-glutamate + H+ + NADPH  (cytosol)
   Genes: Psychrobacter_glaciei_A18_bc62__testmultiplegenomes.RAST.CDS.1406 or Psychrobacter_glaciei_A18_bc62__testmultiplegenomes.RAST.CDS.1405

11. 1-pyrroline-5-carboxylate dehydrogenase (PUTA3), EC 1.2.1.88, 1.5.1.12
   L-Glutamate 5-semialdehyde + H2O + NAD+ -> L-glutamate + 2 H+ + NADH  (cytosol)
   Genes: Psychrobacter_glaciei_A18_bc62__testmultiplegenomes.RAST.CDS.1406 or Psychrobacter_glaciei_A18_bc62__testmultiplegenomes.RAST.CDS.1405